Pathway: Mycolic acid biosynthesis - Oceanobacillus jeddahense
KEGG pathway ojd00074
Organism: Oceanobacillus jeddahense (Prokaryotes > Bacteria > Bacilli > Oceanobacillus)
Projected from a reference pathway through KEGG orthologs, so not all of it need apply to this organism.
Only part of this genome's gene assignments is listed here.
Class: Metabolism > Lipid metabolism

[Reactions]
* Malonyl-CoA + Acyl-carrier protein => Malonyl-[acyl-carrier protein]. Malonyl-CoA + Acyl-carrier protein <=> CoA + Malonyl-[acyl-carrier protein] (R01626, EC 2.3.1.39). Catalysed by [acyl-carrier-protein] S-malonyltransferase: fabD (NP439_16130).
* Apo-[acyl-carrier protein] => Acyl-carrier protein. CoA + Apo-[acyl-carrier protein] <=> Adenosine 3',5'-bisphosphate + Acyl-carrier protein (R01625, EC 2.7.8.7). Catalysed by holo-[acyl-carrier protein] synthase: acpS (NP439_05590).
